AGORA2 Prevotella timonensis 4401737: genome-scale metabolic model of Prevotella timonensis 4401737 (version 2.01)
AGORA2 reconstructs the metabolism of human-associated microbes: drafts from KBase/ModelSEED refined with the DEMETER pipeline (Heinken et al. 2023, PMID 36658342).

The model has 972 reactions, 962 metabolites and 413 genes. Metabolites by compartment: cytoplasm 812, extracellular 75, periplasm 75.
Reactions are grouped by the subsystem they have in other AGORA2 strains.

Subsystems (reactions, genes):
- Transport, periplasmatic: 153, 0
- Fatty acid synthesis: 116, 7
- Glycerophospholipid metabolism: 109, 14
- Exchange/demand reaction: 86, 104
- Nucleotide interconversion: 52, 26
- Cell wall biosynthesis: 32, 16
- Lipopolysaccharide biosynthesis: 30, 9
- Glycolysis/gluconeogenesis: 24, 23
- Folate metabolism: 23, 17
- Peptide metabolism: 18, 3
- NAD metabolism: 16, 14
- Pentose phosphate pathway: 16, 13
- Pyrimidine catabolism: 14, 11
- Aminosugar metabolism: 13, 17
- Glycine, serine, alanine, and threonine metabolism: 13, 15
- Pyrimidine synthesis: 13, 17
- Arginine and proline metabolism: 12, 10
- Starch and sucrose metabolism: 12, 13
- Citric acid cycle: 12, 10
- Purine synthesis: 11, 9
- Vitamin B2 metabolism: 11, 11
- Purine catabolism: 10, 11
- Terpenoid backbone biosynthesis: 10, 7
- Phenylalanine metabolism: 10, 9
- Vitamin B12 metabolism: 9, 3
- Methionine and cysteine metabolism: 9, 7
- Ubiquinone and other terpenoid-quinone biosynthesis: 9, 7
- Respiration: 9, 2
- CoA synthesis: 8, 5
- Pentose and glucuronate interconversions: 7, 10
- Propanoate metabolism: 7, 7
- Fructose and mannose metabolism: 7, 9
- Alanine and aspartate metabolism: 6, 7
- Galactose metabolism: 6, 7
- Thiamine metabolism: 6, 6
- Lysine metabolism: 5, 4
- Pyruvate metabolism: 5, 5
- Vitamin B6 metabolism: 5, 5
- Histidine metabolism: 5, 6
- Glutamate metabolism: 5, 6
- Valine, leucine, and isoleucine metabolism: 5, 1
- Nucleotide salvage pathway: 4, 4
- Fatty acid oxidation: 3, 4
- Biotin metabolism: 3, 2
- Urea cycle: 3, 2
- Tyrosine metabolism: 3, 5
- Aminobenzoate degradation: 2, 4
- Glutathione metabolism: 2, 3
- Cholesterol metabolism: 2, 2
- Nucleotide sugar metabolism: 2, 3
- Heme synthesis: 2, 2
- Others: 2, 2
- Beta-alanine metabolism: 1, 1
- Ascorbate and aldarate metabolism: 1, 2
- tRNA Charging: 1, 1
- Tetrahydrobiopterin metabolism: 1, 1
- Miscellaneous: 1, 1
- Drug metabolism: 1, 0
- Squalene and cholesterol synthesis: 1, 1
- O-glycan degradation: 1, 2
- Glyoxylate and dicarboxylate metabolism: 1, 2
- Tryptophan metabolism: 1, 1
- Lipoate metabolism: 1, 1
- Plant polysaccharide degradation: 1, 3
- ROS detoxification: 1, 1
- Sulfur metabolism: 1, 1
- Reactions with no subsystem: 1, 0

Biomass reaction biomass291: 0.0030965 10-Formyltetrahydrofolate + 0.0030965 2-Demethylmenaquinone 8 + 0.0030965 5-Methyltetrahydrofolate + 0.0030965 acyl carrier protein + 0.025011 Peptidoglycan polymer (n subunits) + 0.0030965 Adenosylcobalamin + 0.42793 L-alanine + 0.0030965 S-Adenosyl-L-methionine + 0.2467 L-arginine + 0.20083 L-asparagine + 0.20083 L-aspartate + 40.1102 ATP + 0.0030965 calcium(2+) + 0.0030965 Chloride + 0.010648 cardiolipin (tetraoctadecanoyl, n-C18:0) + 0.010648 cardiolipin (14-methyl-hexadecanoyl, anteiso-C17) + 0.010648 cardiolipin (15-methyl-hexadecanoyl, iso-C17) + 0.0030965 Coenzyme A + 0.0030965 Co2+ + 0.025011 core oligosaccharide lipid A + 0.084104 CTP + 0.0030965 Cu2+ + 0.076146 L-cysteine + 0.018426 dATP + 0.013618 dCTP + 0.013618 dGTP + DNA replication + 0.02504 dTDP-L-rhamnose + 0.018426 dTTP + 0.0030965 Flavin adenine dinucleotide oxidized + 0.0030965 Fe2+ + 0.0030965 Fe3+ + 0.21909 L-glutamine + 0.21909 L-glutamate + 0.50987 Glycine + 0.0030965 Reduced glutathione + 0.13541 GTP + 35.5403 Water + 0.079264 L-histidine + 0.2418 L-isoleucine + 0.0030965 potassium + 0.02504 KDO(2)-lipid IV(A) with laurate + 0.37539 L-leucine + 0.28544 L-lysine + 0.1278 L-methionine + 0.0030965 magnesium + 0.0030965 Mn2+ + 0.0030965 Menaquinone 8 + 0.0030965 Nicotinamide adenine dinucleotide + 0.0030965 Nicotinamide adenine dinucleotide phosphate + 0.010648 phosphatidylethanolamine (dioctadecanoyl, n-C18:0) + 0.010648 Phosphatidylethanolamine (14-methyl-hexadecanoyl, anteiso-C17) + 0.010648 Phosphatidylethanolamine (15-methyl-hexadecanoyl, iso-C17) + 0.010648 Phosphatidylglycerol (dioctadecanoyl, n-C18:0) + 0.010648 Phosphatidylglycerol (14-methyl-hexadecanoyl, anteiso-C17) + 0.010648 Phosphatidylglycerol (15-methyl-hexadecanoyl, iso-C17) + 0.15452 L-phenylalanine + 0.0030965 Protoheme + 0.18435 L-proline + Protein biosynthesis + 0.0030965 Putrescine + 0.0030965 Pyridoxal 5-phosphate + 0.0030965 Ubiquinone-8 + 0.0030965 Riboflavin + RNA transcription + 0.17946 L-serine + 0.0030965 Siroheme + 0.0030965 sulfate + 0.0030965 Spermidine + 0.0030965 5,6,7,8-Tetrahydrofolate + 0.0030965 Thiamine diphosphate + 0.21107 L-threonine + 0.047202 L-tryptophan + 0.12068 L-tyrosine + 0.025011 Undecaprenyl diphosphate + 0.090832 UTP + 0.35223 L-valine + 0.0030965 Zinc => 0.025011 Peptidoglycan polymer (n-1 subunits) + 40 ADP + 0.0030965 apoprotein + Produced biomass + 0.0030965 Cobinamide + 0.0030965 5,6-Dimethylbenzimidazole + 40 proton + 39.9969 hydrogenphosphate + 0.48461 Diphosphate